Purine and Pyrimidine Biosynthesis in Acinetobacter indicus CIP 110367
Subsystem of EMBL GEMs Acinetobacter indicus CIP 110367, a genome-scale metabolic model of Acinetobacter indicus CIP 110367. It holds 23 reactions and 22 genes.
The model file names no subsystems; reactions are grouped by the subsystem or pathway that their identifiers have in BiGG, VMH, KEGG or MetaCyc, so a group may be only a fragment of its pathway.

1. Adenylosuccinate synthase (ADSS), EC 6.3.4.4
   L-Aspartate + GTP + IMP → N6-(1,2-Dicarboxyethyl)-AMP + GDP + 2 H+ + Phosphate  (cytosol)
   Genes: GA693_RS03190

2. Adenylsuccinate lyase (ADSL1r), EC 4.3.2.2
   N6-(1,2-Dicarboxyethyl)-AMP ⇌ AMP + Fumarate  (cytosol)
   Genes: purB

3. Adenylosuccinate lyase (ADSL2r), EC 4.3.2.2
   (S)-2-[5-Amino-1-(5-phospho-D-ribosyl)imidazole-4-carboxamido]succinate ⇌ 5-Amino-1-(5-Phospho-D-ribosyl)imidazole-4-carboxamide + Fumarate  (cytosol)
   Genes: purB

4. Phosphoribosylaminoimidazolecarboxamide formyltransferase (AICART), EC 2.1.2.3
   10-Formyltetrahydrofolate + 5-Amino-1-(5-Phospho-D-ribosyl)imidazole-4-carboxamide ⇌ 5-Formamido-1-(5-phospho-D-ribosyl)imidazole-4-carboxamide + 5,6,7,8-Tetrahydrofolate  (cytosol)
   Genes: purH

5. IMP cyclohydrolase (IMPC), EC 3.5.4.10
   H2O + IMP ⇌ 5-Formamido-1-(5-phospho-D-ribosyl)imidazole-4-carboxamide  (cytosol)
   Genes: purH

6. Phosphoribosylglycinamide formyltransferase (GARFT), EC 2.1.2.2
   10-Formyltetrahydrofolate + N1-(5-Phospho-D-ribosyl)glycinamide ⇌ N2-Formyl-N1-(5-phospho-D-ribosyl)glycinamide + H+ + 5,6,7,8-Tetrahydrofolate  (cytosol)
   Genes: WP_016660003.1

7. Phosphoribosylformylglycinamidine synthase (PRFGS), EC 6.3.5.3
   ATP + N2-Formyl-N1-(5-phospho-D-ribosyl)glycinamide + L-Glutamine + H2O → ADP + 2-(Formamido)-N1-(5-phospho-D-ribosyl)acetamidine + L-Glutamate + H+ + Phosphate  (cytosol)
   Genes: WP_016660014.1

8. Phosphoribosylaminoimidazole synthase (PRAIS), EC 6.3.3.1
   ATP + 2-(Formamido)-N1-(5-phospho-D-ribosyl)acetamidine → ADP + 5-amino-1-(5-phospho-D-ribosyl)imidazole + 2 H+ + Phosphate  (cytosol)
   Genes: purM

9. Aspartate carbamoyltransferase (ASPCT), EC 2.1.3.2
   L-Aspartate + Carbamoyl phosphate → N-Carbamoyl-L-aspartate + H+ + Phosphate  (cytosol)
   Genes: GA693_RS03245

10. Dihydroorotase (DHORTS), EC 3.5.2.3
   (S)-Dihydroorotate + H2O ⇌ N-Carbamoyl-L-aspartate + H+  (cytosol)
   Genes: WP_016658378.1 or WP_035363244.1

11. CTP synthase (glutamine) (CTPS2), EC 6.3.4.2
   ATP + L-Glutamine + H2O + UTP → ADP + CTP + L-Glutamate + 2 H+ + Phosphate  (cytosol)
   Genes: GA693_RS05885

12. Dihydoorotic acid dehydrogenase (quinone8) (DHORD2)
   (S)-Dihydroorotate + Ubiquinone-8 → Orotate + Ubiquinol-8  (cytosol)
   Genes: WP_016658357.1

13. Orotate phosphoribosyltransferase (ORPT), EC 2.4.2.10
   Orotidine 5'-phosphate + Diphosphate ⇌ Orotate + 5-Phospho-alpha-D-ribose 1-diphosphate  (cytosol)
   Genes: pyrE

14. Glutamine phosphoribosyldiphosphate amidotransferase (GLUPRT), EC 2.4.2.14
   L-Glutamine + H2O + 5-Phospho-alpha-D-ribose 1-diphosphate → L-Glutamate + Diphosphate + 5-Phospho-beta-D-ribosylamine  (cytosol)
   Genes: WP_016658355.1 or WP_016658824.1

15. Phosphoribosylglycinamide synthase (PRAGSr), EC 6.3.4.13
   ATP + Glycine + 5-Phospho-beta-D-ribosylamine ⇌ ADP + N1-(5-Phospho-D-ribosyl)glycinamide + H+ + Phosphate  (cytosol)
   Genes: WP_016659107.1

16. GAR transformylase-T (GART), EC 2.1.2.-
   ATP + Formate + N1-(5-Phospho-D-ribosyl)glycinamide → ADP + N2-Formyl-N1-(5-phospho-D-ribosyl)glycinamide + H+ + Phosphate  (cytosol)
   Genes: WP_016658338.1

17. Dihydroorotic acid (menaquinone-8) (DHORD5)
   (S)-Dihydroorotate + Menaquinone 8 → Menaquinol 8 + Orotate  (cytosol)
   Genes: WP_016658357.1

18. Dihydoorotic acid dehydrogenase  irreversible (DHORDi), EC 1.3.99.11
   (S)-Dihydroorotate + O2 → Hydrogen peroxide + Orotate  (cytosol)
   Genes: WP_016658357.1

19. IMP dehydrogenase (IMPD), EC 1.1.1.205
   H2O + IMP + NAD+ → H+ + NADH + Xanthosine 5'-phosphate  (cytosol)
   Genes: guaB or WP_016658998.1

20. GMP synthase (GMPS), EC 6.3.5.2
   ATP + Ammonium + Xanthosine 5'-phosphate → AMP + GMP + 2 H+ + Diphosphate  (cytosol)
   Genes: WP_016658532.1

21. GMP synthase (GMPS2), EC 6.3.5.2
   ATP + L-Glutamine + H2O + Xanthosine 5'-phosphate → AMP + L-Glutamate + GMP + 2 H+ + Diphosphate  (cytosol)
   Genes: WP_016658532.1 or guaA

22. Orotidine-5'-phosphate decarboxylase (OMPDC), EC 4.1.1.23
   H+ + Orotidine 5'-phosphate → CO2 + UMP  (cytosol)
   Genes: WP_005177537.1

23. Phosphoribosylaminoimidazolesuccinocarboxamide synthase (PRASCSi), EC 6.3.2.6
   5-amino-1-(5-phospho-D-ribosyl)imidazole-4-carboxylate + L-Aspartate + ATP → (S)-2-[5-Amino-1-(5-phospho-D-ribosyl)imidazole-4-carboxamido]succinate + ADP + H+ + Phosphate  (cytosol)
   Genes: WP_016658697.1

Genes: purB, GA693_RS03190, purH, GA693_RS03245, GA693_RS05885, WP_016658357.1, WP_016658378.1, WP_035363244.1, WP_016660003.1, WP_016658338.1, WP_016658355.1, WP_016658824.1, WP_016658532.1, guaA, guaB, WP_016658998.1, WP_005177537.1, pyrE, WP_016659107.1, purM, WP_016658697.1, WP_016660014.1